EMBL GEMs Loktanella litorea DSM 29433: Valine, leucine, and isoleucine metabolism
Organism: Loktanella litorea DSM 29433
16 reactions and 19 genes.
The model file names no subsystems; reactions are grouped by the subsystem or pathway that their identifiers have in BiGG, VMH, KEGG or MetaCyc, so a group may be only a fragment of its pathway.

1. Acetolactate synthase (ACLS), EC 2.2.1.6
   H+ + 2 Pyruvate -> (S)-2-Acetolactate + CO2  (cytosol)
   Genes: WP_090203357.1 or (WP_090204722.1 and WP_090204724.1)

2. Ketol-acid reductoisomerase (2,3-dihydroxy-3-methylbutanoate) (KARA1), EC 1.1.1.86
   (R)-2,3-Dihydroxy-3-methylbutanoate + NADP+ <-> (S)-2-Acetolactate + H+ + NADPH  (cytosol)
   Genes: WP_090206257.1

3. Dihydroxy-acid dehydratase (2,3-dihydroxy-3-methylbutanoate) (DHAD1), EC 4.2.1.9
   (R)-2,3-Dihydroxy-3-methylbutanoate -> 3-Methyl-2-oxobutanoate + H2O  (cytosol)
   Genes: WP_090209384.1 or WP_090210506.1

4. 2-isopropylmalate synthase (IPPS), EC 2.3.3.13
   3-Methyl-2-oxobutanoate + Acetyl-CoA + H2O -> 3-Carboxy-3-hydroxy-4-methylpentanoate + CoA + H+  (cytosol)
   Genes: WP_090205707.1 or WP_090209949.1

5. 2-isopropylmalate hydratase (IPPMIb), EC 4.2.1.33
   2-Isopropylmaleate + H2O <-> 3-Carboxy-3-hydroxy-4-methylpentanoate  (cytosol)
   Genes: WP_090203073.1 or (WP_090203073.1 and WP_090207335.1)

6. Valine transaminase (VALTA), EC 2.6.1.6
   2-Oxoglutarate + L-Valine <-> 3-Methyl-2-oxobutanoate + L-Glutamate  (cytosol)
   Genes: WP_090208525.1 or WP_090209394.1

7. Isoleucine transaminase (ILETA), EC 2.6.1.42
   2-Oxoglutarate + L-Isoleucine <-> (S)-3-Methyl-2-oxopentanoate + L-Glutamate  (cytosol)
   Genes: WP_090209394.1

8. Leucine transaminase (LEUTA), EC 2.6.1.67
   2-Oxoglutarate + L-Leucine <-> 4-Methyl-2-oxopentanoate + L-Glutamate  (cytosol)
   Genes: WP_090208525.1

9. Leucine transaminase (irreversible) (LEUTAi), EC 2.6.1.67
   4-Methyl-2-oxopentanoate + L-Glutamate -> 2-Oxoglutarate + L-Leucine  (cytosol)
   Genes: WP_090202711.1 or WP_090209394.1

10. 3-isopropylmalate dehydrogenase (IPMD), EC 1.1.1.85
   3-Carboxy-2-hydroxy-4-methylpentanoate + NAD+ -> 3-Carboxy-4-methyl-2-oxopentanoate + H+ + NADH  (cytosol)
   Genes: WP_090202753.1 or WP_090207340.1

11. 2-Oxo-4-methyl-3-carboxypentanoate decarboxylation (OMCDC), EC 1.1.1.85
   3-Carboxy-4-methyl-2-oxopentanoate + H+ -> 4-Methyl-2-oxopentanoate + CO2  (cytosol)
   Genes: WP_090202753.1 (can also be spontaneous)

12. 3-isopropylmalate dehydratase (IPPMIa), EC 4.2.1.33
   3-Carboxy-2-hydroxy-4-methylpentanoate <-> 2-Isopropylmaleate + H2O  (cytosol)
   Genes: WP_090203073.1 or (WP_090203073.1 and WP_090207335.1)

13. L-threonine deaminase (THRD_L), EC 4.3.1.19
   L-Threonine -> 2-Oxobutanoate + Ammonium  (cytosol)
   Genes: WP_090203947.1 or WP_090204502.1 or WP_090207316.1 or WP_090209893.1

14. 2-aceto-2-hydroxybutanoate synthase (ACHBS), EC 2.2.1.6
   2-Oxobutanoate + H+ + Pyruvate -> (S)-2-Aceto-2-hydroxybutanoate + CO2  (cytosol)
   Genes: WP_090204722.1 and WP_090204724.1

15. Ketol-acid reductoisomerase (2-Acetolactate) (KARA2), EC 1.1.1.86
   (S)-2-Aceto-2-hydroxybutanoate + H+ + NADPH <-> (R)-2,3-Dihydroxy-3-methylpentanoate + NADP+  (cytosol)
   Genes: WP_090206257.1

16. Dihydroxy-acid dehydratase (2,3-dihydroxy-3-methylpentanoate) (DHAD2), EC 4.2.1.9
   (R)-2,3-Dihydroxy-3-methylpentanoate -> (S)-3-Methyl-2-oxopentanoate + H2O  (cytosol)
   Genes: WP_090209384.1 or WP_090210506.1